Pathway: Steroid degradation - Viridibacillus arvi
KEGG pathway vij00984
Organism: Viridibacillus arvi (Prokaryotes > Bacteria > Bacilli > Viridibacillus)
Genes are placed on KEGG's reference pathway by orthology. The organism may not use every step.
Class: Metabolism > Xenobiotics biodegradation and metabolism

## Reactions
* 3-[(3aS,4S,5R,7aS)-5-Hydroxy-7a-methyl-1-oxooctahydro-1H-inden-4-yl]-3-oxopropanoyl-CoA => Acetyl-CoA + (3aS,4S,5R,7aS)-5-Hydroxy-7a-methyl-1-oxooctahydro-1H-indene-4-carboxyl-CoA. 3-[(3aS,4S,5R,7aS)-5-Hydroxy-7a-methyl-1-oxooctahydro-1H-inden-4-yl]-3-oxopropanoyl-CoA + CoA <=> (3aS,4S,5R,7aS)-5-Hydroxy-7a-methyl-1-oxooctahydro-1H-indene-4-carboxyl-CoA + Acetyl-CoA (R13479, EC 2.3.1.16). Catalysed by acetyl-CoA acyltransferase: JNUCC6_10015, JNUCC6_10775.
* 9-Carboxy-6-methyl-3,7-dioxononanoyl-CoA => Acetyl-CoA + 7-Carboxy-4-methyl-5-oxoheptanoyl-CoA. 9-Carboxy-6-methyl-3,7-dioxononanoyl-CoA + CoA <=> 7-Carboxy-4-methyl-5-oxoheptanoyl-CoA + Acetyl-CoA (R13483, EC 2.3.1.16). Catalysed by acetyl-CoA acyltransferase: JNUCC6_10015, JNUCC6_10775.
* (25R)-3-Oxocholest-4-en-26-oyl-CoA <=> (25S)-3-Oxocholest-4-en-26-oyl-CoA (R13462, EC 5.1.99.4). Catalysed by alpha-methylacyl-CoA racemase: JNUCC6_10045.
* 3,24-Dioxocholest-4-en-26-oyl-CoA => Propanoyl-CoA + 3-Oxochol-4-en-24-oyl-CoA. 3,24-Dioxocholest-4-en-26-oyl-CoA + CoA <=> 3-Oxochol-4-en-24-oyl-CoA + Propanoyl-CoA (R13467, EC 2.3.1.16). Catalysed by acetyl-CoA acyltransferase: JNUCC6_10015, JNUCC6_10775.
* 3,22-Dioxochol-4-en-24-oyl-CoA => Acetyl-CoA + 3-Oxopregnene-20-carboxyl-CoA. 3,22-Dioxochol-4-en-24-oyl-CoA + CoA <=> 3-Oxopregnene-20-carboxyl-CoA + Acetyl-CoA (R13471, EC 2.3.1.16). Catalysed by acetyl-CoA acyltransferase: JNUCC6_10015, JNUCC6_10775.

## Compounds on the reference map, across all species
Pyruvate; Acetyl-CoA; Succinyl-CoA; Propanoyl-CoA; Cholesterol; Androstenedione; Propanal; Testosterone; Cholest-4-en-3-one; 5alpha-Androstane-3,17-dione; Dehydroepiandrosterone; 3,4-Dihydroxy-9,10-secoandrosta-1,3,5(10)-triene-9,17-dione; 3-Hydroxy-5,9,17-trioxo-4,5:9,10-disecoandrosta-1(10),2-dien-4-oate; 4-Hydroxy-2-oxohexanoic acid; Epiandrosterone; 2-Hydroxy-cis-hex-2,4-dienoate; 9alpha-Hydroxyandrosta-1,4-diene-3,17-dione; 3-Hydroxy-9,10-secoandrosta-1,3,5(10)-triene-9,17-dione; Androsta-1,4-diene-3,17-dione; 3-[(3aS,4S,7aS)-7a-Methyl-1,5-dioxo-octahydro-1H-inden-4-yl]propanoate; 5-Androstene-3,17-dione; 3-[(3aS,4S,7aS)-7a-Methyl-1,5-dioxo-octahydro-1H-inden-4-yl]propanoyl-CoA; (25R)-3-Oxocholest-4-en-26-oate; (25S)-3-Oxocholest-4-en-26-oyl-CoA; Delta4-Dafachronic acid; 3-Oxochol-4-en-24-oyl-CoA; 3-[(3aS,4S,5R,7aS)-5-Hydroxy-7a-methyl-1-oxooctahydro-1H-inden-4-yl]propanoyl-CoA; (2E)-3-[(3aS,4S,5R,7aS)-5-Hydroxy-7a-methyl-1-oxooctahydro-1H-inden-4-yl]prop-2-enoyl-CoA; 3-[(3aS,4S,5R,7aS)-5-Hydroxy-7a-methyl-1-oxooctahydro-1H-inden-4-yl]-3-hydroxypropanoyl-CoA; 3-[(3aS,4S,5R,7aS)-5-Hydroxy-7a-methyl-1-oxooctahydro-1H-inden-4-yl]-3-oxopropanoyl-CoA; (3aS,4S,5R,7aS)-5-Hydroxy-7a-methyl-1-oxooctahydro-1H-indene-4-carboxyl-CoA; (7aS)-7a-Methyl-1,5-dioxo-2,3,5,6,7,7a-hexahydro-1H-indene-4-carboxyl-CoA; 3-Oxocholest-4,24-dien-26-oyl-CoA; (25R)-3-Oxocholest-4-en-26-oyl-CoA; 24-Hydroxy-3-oxocholest-4-en-26-oyl-CoA; 3,24-Dioxocholest-4-en-26-oyl-CoA; 3-Oxochol-4,22-dien-24-oyl-CoA; (22S)-Hydroxy-3-oxochol-4-en-24-oyl-CoA; 3,22-Dioxochol-4-en-24-oyl-CoA; 3-Oxopregnene-20-carboxyl-CoA; 3-Oxo-4,17-pregnadiene-20-carboxyl-CoA; 17-Hydroxy-3-oxo-4-pregnene-20-carboxyl-CoA; (3R)-2-(2-carboxyethyl)-3-methyl-6-oxocyclohex-1-ene-1-carboxyl-CoA; 9-Carboxy-6-methyl-3,7-dioxononanoyl-CoA; 7-Carboxy-4-methyl-5-oxoheptanoyl-CoA; (2E)-7-Carboxy-4-methyl-5-oxohept-2-enoyl-CoA; 7-Carboxy-3-hydroxy-4-methyl-5-oxoheptanoyl-CoA; 7-Carboxy-4-methyl-3,5-dioxoheptanoyl-CoA; 5-Carboxy-2-methyl-3-oxopentanoyl-CoA

## Related pathways
* Glycolysis / Gluconeogenesis; Citrate cycle (TCA cycle); Steroid biosynthesis; Propanoate metabolism
